Peptidoglycan biosynthesis in Mycolicibacterium helvum

Class: Cell wall biogenesis. Proteins placed by automatic annotation (unreviewed entries).

Member: D-alanine--D-alanine ligase (EC 6.3.2.4). Genes: ddl (MHEL_42720, A0A7I7TC51)
  2 D-alanine + ATP = D-alanyl-D-alanine + ADP + phosphate + H(+) [RHEA:11224]
Member: UDP-N-acetylmuramate dehydrogenase (EC 1.3.1.98). Genes: murB (MHEL_14770, A0A7I7T1T0)
  UDP-N-acetyl-alpha-D-muramate + NADP(+) = UDP-N-acetyl-3-O-(1-carboxyvinyl)-alpha-D-glucosamine + NADPH + H(+) [RHEA:12248]
Member: glutamate racemase (EC 5.1.1.3). Genes: murI (MHEL_06100, A0A7I7SZB4)
  L-glutamate = D-glutamate [RHEA:12813]
Member: UDP-N-acetylmuramoyl-L-alanine--D-glutamate ligase (EC 6.3.2.9). Genes: murD (MHEL_58400, A0A7I7TEF4)
  UDP-N-acetyl-alpha-D-muramoyl-L-alanine + D-glutamate + ATP = UDP-N-acetyl-alpha-D-muramoyl-L-alanyl-D-glutamate + ADP + phosphate + H(+) [RHEA:16429]
Member: UDP-N-acetylglucosamine 1-carboxyvinyltransferase (EC 2.5.1.7). Genes: murA (MHEL_06400, A0A7I7SZE7)
  phosphoenolpyruvate + UDP-N-acetyl-alpha-D-glucosamine = UDP-N-acetyl-3-O-(1-carboxyvinyl)-alpha-D-glucosamine + phosphate [RHEA:18681]
Member: UDP-N-acetylmuramate--L-alanine ligase (EC 6.3.2.8). Genes: murC (MHEL_58370, A0A7I7TED0)
  UDP-N-acetyl-alpha-D-muramate + L-alanine + ATP = UDP-N-acetyl-alpha-D-muramoyl-L-alanine + ADP + phosphate + H(+) [RHEA:23372]
Member: UDP-N-acetylmuramoyl-L-alanyl-D-glutamate--2,6-diaminopimelate ligase (EC 6.3.2.13). Genes: murE (MHEL_58430, A0A7I7TEZ5)
  UDP-N-acetyl-alpha-D-muramoyl-L-alanyl-D-glutamate + meso-2,6-diaminopimelate + ATP = UDP-N-acetyl-alpha-D-muramoyl-L-alanyl-gamma-D-glutamyl-meso-2,6-diaminopimelate + ADP + phosphate + H(+) [RHEA:23676]
Member: peptidoglycan glycosyltransferase (EC 2.4.99.28). Genes: MHEL_21880 (A0A7I7T6N8), ftsW (MHEL_58390, A0A7I7THF3)
  [GlcNAc-(1->4)-Mur2Ac(oyl-L-Ala-gamma-D-Glu-L-Lys-D-Ala-D-Ala)](n)-di-trans,octa-cis-undecaprenyl diphosphate + beta-D-GlcNAc-(1->4)-Mur2Ac(oyl-L-Ala-gamma-D-Glu-L-Lys-D-Ala-D-Ala)-di-trans,octa-cis-undecaprenyl diphosphate = [GlcNAc-(1->4)-Mur2Ac(oyl-L-Ala-gamma-D-Glu-L-Lys-D-Ala-D-Ala)](n+1)-di-trans,octa-cis-undecaprenyl diphosphate + di-trans,octa-cis-undecaprenyl diphosphate + H(+) [RHEA:23708]
Member: UDP-N-acetylmuramoyl-tripeptide--D-alanyl-D-alanine ligase (EC 6.3.2.10). Genes: murF (MHEL_58420, A0A7I7TGV8)
  D-alanyl-D-alanine + UDP-N-acetyl-alpha-D-muramoyl-L-alanyl-gamma-D-glutamyl-meso-2,6-diaminopimelate + ATP = UDP-N-acetyl-alpha-D-muramoyl-L-alanyl-gamma-D-glutamyl-meso-2,6-diaminopimeloyl-D-alanyl-D-alanine + ADP + phosphate + H(+) [RHEA:28374]
Member: phospho-N-acetylmuramoyl-pentapeptide-transferase (EC 2.7.8.13). Genes: mraY_1 (MHEL_03820, A0A7I7T110), mraY_2 (MHEL_58410, A0A7I7TER9)
  UDP-N-acetyl-alpha-D-muramoyl-L-alanyl-gamma-D-glutamyl-meso-2,6-diaminopimeloyl-D-alanyl-D-alanine + di-trans,octa-cis-undecaprenyl phosphate = di-trans,octa-cis-undecaprenyl diphospho-N-acetyl-alpha-D-muramoyl-L-alanyl-D-glutamyl-meso-2,6-diaminopimeloyl-D-alanyl-D-alanine + UMP [RHEA:28386]
Member: undecaprenyldiphospho-muramoylpentapeptide beta-N-acetylglucosaminyltransferase (EC 2.4.1.227). Genes: murG (MHEL_58380, A0A7I7TGS1)
  di-trans,octa-cis-undecaprenyl diphospho-N-acetyl-alpha-D-muramoyl-L-alanyl-D-glutamyl-meso-2,6-diaminopimeloyl-D-alanyl-D-alanine + UDP-N-acetyl-alpha-D-glucosamine = di-trans,octa-cis-undecaprenyl diphospho-[N-acetyl-alpha-D-glucosaminyl-(1->4)]-N-acetyl-alpha-D-muramoyl-L-alanyl-D-glutamyl-meso-2,6-diaminopimeloyl-D-alanyl-D-alanine + UDP + H(+) [RHEA:31227]
Member: lipid II isoglutaminyl synthase (glutamine-hydrolyzing) (EC 6.3.5.13); glutaminase (EC 3.5.1.2). Genes: gatD (MHEL_25810, A0A7I7T5I9)
  beta-D-GlcNAc-(1->4)-Mur2Ac(oyl-L-Ala-gamma-D-Glu-L-Lys-D-Ala-D-Ala)-di-trans,octa-cis-undecaprenyl diphosphate + L-glutamine + ATP + H2O = beta-D-GlcNAc-(1->4)-Mur2Ac(oyl-L-Ala-D-isoglutaminyl-L-Lys-D-Ala-D-Ala)-di-trans,octa-cis-undecaprenyl diphosphate + L-glutamate + ADP + phosphate + H(+) [RHEA:57928]
  L-glutamine + H2O = L-glutamate + NH4(+) [RHEA:15889]
Member: lipid II isoglutaminyl synthase (glutamine-hydrolyzing) (EC 6.3.5.13). Genes: murT (MHEL_25820, A0A7I7T789)
  beta-D-GlcNAc-(1->4)-Mur2Ac(oyl-L-Ala-gamma-D-Glu-L-Lys-D-Ala-D-Ala)-di-trans,octa-cis-undecaprenyl diphosphate + L-glutamine + ATP + H2O = beta-D-GlcNAc-(1->4)-Mur2Ac(oyl-L-Ala-D-isoglutaminyl-L-Lys-D-Ala-D-Ala)-di-trans,octa-cis-undecaprenyl diphosphate + L-glutamate + ADP + phosphate + H(+) [RHEA:57928]
  beta-D-GlcNAc-(1->4)-Mur2Ac(oyl-L-Ala-gamma-D-Glu-L-Lys-D-Ala-D-Ala)-di-trans,octa-cis-undecaprenyl diphosphate + ATP = beta-D-GlcNAc-(1->4)-Mur2Ac(oyl-L-Ala-gamma-D-O-P-Glu-L-Lys-D-Ala-D-Ala)-di-trans,octa-cis-undecaprenyl diphosphate + ADP [RHEA:59488]
  beta-D-GlcNAc-(1->4)-Mur2Ac(oyl-L-Ala-gamma-D-O-P-Glu-L-Lys-D-Ala-D-Ala)-di-trans,octa-cis-undecaprenyl diphosphate + NH4(+) = beta-D-GlcNAc-(1->4)-Mur2Ac(oyl-L-Ala-D-isoglutaminyl-L-Lys-D-Ala-D-Ala)-di-trans,octa-cis-undecaprenyl diphosphate + phosphate + H(+) [RHEA:57932]
Other members. Genes: MHEL_04220 (A0A7I7T153), MHEL_12970 (A0A7I7T182), MHEL_14730 (A0A7I7T2Q9), MHEL_18300 (A0A7I7T2T4), MHEL_19450 (A0A7I7T338), MHEL_12980 (A0A7I7T4B5), MHEL_52350 (A0A7I7TCM3)
